Galactose metabolism - Candidatus Tenderia electrophaga
KEGG pathway tee00052
Organism: Candidatus Tenderia electrophaga (Prokaryotes > Bacteria > other Gammaproteobacteria > Tenderia)
Derived from the reference map by orthology, which does not show that the pathway is active here.
Class: Metabolism > Carbohydrate metabolism

[Reactions]
  UDP-alpha-D-galactose <=> UDP-glucose. UDP-glucose <=> UDP-alpha-D-galactose (R00291, EC 5.1.3.2). Catalysed by UDP-glucose 4-epimerase: Tel_03950.
  D-Tagatose 6-phosphate <=> D-Tagatose 1,6-bisphosphate. D-Tagatose 6-phosphate + ATP <=> D-Tagatose 1,6-bisphosphate + ADP (R03236, EC 2.7.1.11). Catalysed by 6-phosphofructokinase 2: Tel_12800; ATP-dependent phosphofructokinase / diphosphate-dependent phosphofructokinase: Tel_02230.
  D-Tagatose 6-phosphate <=> D-Tagatose 1,6-bisphosphate. CTP + D-Tagatose 6-phosphate <=> CDP + D-Tagatose 1,6-bisphosphate (R03237, EC 2.7.1.11). Catalysed by 6-phosphofructokinase 2: Tel_12800.
  D-Tagatose 6-phosphate <=> D-Tagatose 1,6-bisphosphate. UTP + D-Tagatose 6-phosphate <=> UDP + D-Tagatose 1,6-bisphosphate (R03238, EC 2.7.1.11). Catalysed by 6-phosphofructokinase 2: Tel_12800.
  D-Tagatose 6-phosphate <=> D-Tagatose 1,6-bisphosphate. ITP + D-Tagatose 6-phosphate <=> IDP + D-Tagatose 1,6-bisphosphate (R03239, EC 2.7.1.11). Catalysed by 6-phosphofructokinase 2: Tel_12800.
  alpha-D-Glucose <=> alpha-D-Glucose 6-phosphate. ATP + alpha-D-Glucose <=> ADP + alpha-D-Glucose 6-phosphate (R01786, EC 2.7.1.2). Catalysed by glucokinase: Tel_14380.
  Sucrose => D-Glucose + D-Fructose. Sucrose + H2O <=> D-Fructose + D-Glucose (R00801, EC 3.2.1.20). Catalysed by alpha-glucosidase: Tel_09245.
  D-Glucose 1-phosphate <=> UDP-glucose. UTP + D-Glucose 1-phosphate <=> Diphosphate + UDP-glucose (R00289, EC 2.7.7.9). Catalysed by UTP--glucose-1-phosphate uridylyltransferase: Tel_08330, Tel_08665.
  D-Glucose 1-phosphate <=> alpha-D-Glucose 6-phosphate (R00959, EC 5.4.2.2). Catalysed by phosphoglucomutase: Tel_04945; phosphomannomutase / phosphoglucomutase: Tel_03850.
